Pathway: Sulfur relay system - Aphidius gifuensis
KEGG pathway agif04122
Organism: Aphidius gifuensis (Eukaryotes > Animals > Insects > Hymenoptera)
Projected from a reference pathway through KEGG orthologs, so not all of it need apply to this organism.
Class: Genetic Information Processing > Folding, sorting and degradation

Interactions and regulation (reference wiring, genes placed by orthology):
  Ctu1 activates Ctu2.
  Nfs1 activates Uba4.
  Urm1 activates Uba4.
  Mocs2B/122855941 [MOCS2B] binds Uba4.

Genes:
  Nfs1 (122855615): cysteine desulfurase, mitochondrial [K04487; EC 2.8.1.7]
  Urm1 (122856706): ubiquitin-related modifier 1 [K12161]
  Uba4 (122858125): adenylyltransferase and sulfurtransferase MOCS3 [K11996; EC 2.7.7.80, 2.8.1.11]
  Ctu1 (122857230): cytoplasmic tRNA 2-thiolation protein 1 isoform X1 [K14168; EC 2.7.7.-]
  Ctu2 (122855629): cytoplasmic tRNA 2-thiolation protein 2 [K14169]
  Mocs2B (122855937): molybdopterin synthase catalytic subunit-like [K03635; EC 2.8.1.12]
  122855941: molybdopterin synthase catalytic subunit-like [K03635; EC 2.8.1.12]
